A KEGG organism pathway
Organism: Lelliottia jeotgali (Prokaryotes > Bacteria > Enterobacteria > Lelliottia)
Derived from the reference map by orthology, which does not show that the pathway is active here.

[Reaction sequence 1]
1. L-Serine + L-Homocysteine => L-Cystathionine. L-Serine + L-Homocysteine <=> L-Cystathionine + H2O (R01290, EC 4.2.1.22). Catalysed by cystathionine beta-synthase: LJPFL01_1807.
2. L-Cystathionine => L-Cysteine. L-Cystathionine + H2O <=> L-Cysteine + Ammonia + 2-Oxobutanoate (R01001, EC 4.4.1.1). Catalysed by cystathionine gamma-lyase: LJPFL01_1806.

[Reaction sequence 2 (genes listed for only part of it)]
1. Tetrahydrofolate <=> 5,10-Methylenetetrahydrofolate. 5,10-Methylenetetrahydrofolate + Glycine + H2O <=> Tetrahydrofolate + L-Serine (R00945, EC 2.1.2.1). Catalysed by glycine hydroxymethyltransferase: LJPFL01_3090.
2. 5,10-Methylenetetrahydrofolate <=> 5,10-Methenyltetrahydrofolate. 5,10-Methylenetetrahydrofolate + NADP+ <=> 5,10-Methenyltetrahydrofolate + NADPH (R01220, EC 1.5.1.5). Catalysed by methylenetetrahydrofolate dehydrogenase (NADP+) / methenyltetrahydrofolate cyclohydrolase: LJPFL01_1072.
3. 5,10-Methenyltetrahydrofolate <=> 10-Formyltetrahydrofolate. 5,10-Methenyltetrahydrofolate + H2O <=> 10-Formyltetrahydrofolate + H+ (R01655, EC 3.5.4.9). Catalysed by methylenetetrahydrofolate dehydrogenase (NADP+) / methenyltetrahydrofolate cyclohydrolase: LJPFL01_1072.
4. 10-Formyltetrahydrofolate <=> Tetrahydrofolate. Reaction R00943. No gene is listed for this step.

[Further reactions]
  L-Methionine => S-Adenosyl-L-methionine. Orthophosphate + Diphosphate + S-Adenosyl-L-methionine <=> ATP + L-Methionine + H2O (R00177, EC 2.5.1.6). Catalysed by S-adenosylmethionine synthetase: LJPFL01_3423.
  5-Methyltetrahydrofolate <=> Tetrahydrofolate. 5-Methyltetrahydrofolate + L-Homocysteine <=> Tetrahydrofolate + L-Methionine (R00946, EC 2.1.1.13). Catalysed by 5-methyltetrahydrofolate--homocysteine methyltransferase: LJPFL01_0222.
  Tetrahydrofolate <=> 5,10-Methylenetetrahydrofolate. [Protein]-S8-aminomethyldihydrolipoyllysine + Tetrahydrofolate <=> Dihydrolipoylprotein + 5,10-Methylenetetrahydrofolate + Ammonia (R04125, EC 2.1.2.10). Catalysed by glycine cleavage system T protein (aminomethyltransferase): LJPFL01_3400.
  5,10-Methylenetetrahydrofolate <=> Dihydrofolate. dUMP + 5,10-Methylenetetrahydrofolate <=> Dihydrofolate + dTMP (R02101, EC 2.1.1.45). Catalysed by thymidylate synthase: LJPFL01_3333.
  Dihydrofolate <=> Tetrahydrofolate. Tetrahydrofolate + NAD+ <=> Dihydrofolate + NADH + H+ (R00936, EC 1.5.1.3). Catalysed by dihydrofolate reductase: LJPFL01_0687; dihydromonapterin reductase / dihydrofolate reductase: LJPFL01_1907.
  Dihydrofolate <=> Tetrahydrofolate. Tetrahydrofolate + NADP+ <=> Dihydrofolate + NADPH + H+ (R00939, EC 1.5.1.3). Catalysed by dihydrofolate reductase: LJPFL01_0687; dihydromonapterin reductase / dihydrofolate reductase: LJPFL01_1907.
  5,10-Methylenetetrahydrofolate => 5-Methyltetrahydrofolate. 5-Methyltetrahydrofolate + NAD+ <=> 5,10-Methylenetetrahydrofolate + NADH + H+ (R07168, EC 1.5.1.54). Catalysed by methylenetetrahydrofolate reductase (NADH): LJPFL01_4161.
  5,10-Methenyltetrahydrofolate => Folinic acid. Folinic acid <=> 5,10-Methenyltetrahydrofolate + H2O (R02300, EC 2.1.2.10). Catalysed by glycine cleavage system T protein (aminomethyltransferase): LJPFL01_3400.
  Folinic acid => 5,10-Methenyltetrahydrofolate. ATP + Folinic acid + H+ <=> ADP + Orthophosphate + 5,10-Methenyltetrahydrofolate (R02301, EC 6.3.3.2). Catalysed by 5-formyltetrahydrofolate cyclo-ligase: LJPFL01_3406.
  5,10-Methenyltetrahydrofolate => Tetrahydrofolate. 5'-Phosphoribosylglycinamide + 5,10-Methenyltetrahydrofolate + H2O <=> 5'-Phosphoribosyl-N-formylglycinamide + Tetrahydrofolate (R04326, EC 2.1.2.2). Catalysed by phosphoribosylglycinamide formyltransferase 1: LJPFL01_3041.
  10-Formyltetrahydrofolate => Tetrahydrofolate. 10-Formyltetrahydrofolate + H2O <=> Formate + Tetrahydrofolate (R00944, EC 3.5.1.10). Catalysed by formyltetrahydrofolate deformylase: LJPFL01_2353.
  10-Formyltetrahydrofolate <=> Tetrahydrofolate. 10-Formyltetrahydrofolate + 5'-Phosphoribosylglycinamide <=> Tetrahydrofolate + 5'-Phosphoribosyl-N-formylglycinamide (R04325, EC 2.1.2.2). Catalysed by phosphoribosylglycinamide formyltransferase 1: LJPFL01_3041.
  10-Formyltetrahydrofolate <=> Tetrahydrofolate. 10-Formyltetrahydrofolate + 1-(5'-Phosphoribosyl)-5-amino-4-imidazolecarboxamide <=> Tetrahydrofolate + 1-(5'-Phosphoribosyl)-5-formamido-4-imidazolecarboxamide (R04560, EC 2.1.2.3). Catalysed by phosphoribosylaminoimidazolecarboxamide formyltransferase / IMP cyclohydrolase: LJPFL01_0216.
  L-Homocysteine => L-Methionine. S-Methyl-L-methionine + L-Homocysteine <=> 2 L-Methionine (R11063, EC 2.1.1.10). Catalysed by homocysteine S-methyltransferase: LJPFL01_0887.
  Folate => Tetrahydrofolate. Tetrahydrofolate + 2 NAD+ <=> Folate + 2 NADH + 2 H+ (R00937, EC 1.5.1.3). Catalysed by dihydrofolate reductase: LJPFL01_0687.
  Folate => Tetrahydrofolate. Tetrahydrofolate + 2 NADP+ <=> Folate + 2 NADPH + 2 H+ (R00940, EC 1.5.1.3). Catalysed by dihydrofolate reductase: LJPFL01_0687.
  Folate <=> Dihydrofolate. Dihydrofolate + NAD+ <=> Folate + NADH + H+ (R02235, EC 1.5.1.3). Catalysed by dihydrofolate reductase: LJPFL01_0687.
  Folate <=> Dihydrofolate. Dihydrofolate + NADP+ <=> Folate + NADPH + H+ (R02236, EC 1.5.1.3). Catalysed by dihydrofolate reductase: LJPFL01_0687.

[Other genes on the map]
  LJPFL01_3398: Glycine dehydrogenase (decarboxylating) (glycine cleavage system P protein) [K00281; EC 1.4.4.2]
  LJPFL01_0752: Dihydrolipoamide dehydrogenase [K00382; EC 1.8.1.4]
  LJPFL01_3399: Glycine cleavage system H protein [K02437]

Name of this pathway: One carbon pool by folate - Lelliottia jeotgali
KEGG pathway lef00670
Class: Metabolism > Metabolism of cofactors and vitamins

[Modules complete in this genome]
  Tetrahydrofolate biosynthesis, GTP => THF (M00126)
  Cysteine biosynthesis, homocysteine + serine => cysteine (M00338)
  Glycine cleavage system (M00621)
